A KEGG organism pathway
Organism: Primulina huaijiensis (Eukaryotes > Plants > Eudicots > African violet family)
Derived from the reference map by orthology, which does not show that the pathway is active here.
Only part of this genome's gene assignments is listed here.

Reaction sequence 1:
1) L-Glutamate => gamma-L-Glutamyl-L-cysteine. ATP + L-Glutamate + L-Cysteine <=> ADP + Orthophosphate + gamma-L-Glutamyl-L-cysteine (R00894, EC 6.3.2.2). Catalysed by glutamate---cysteine ligase: 140982601, 140989853.
2) gamma-L-Glutamyl-L-cysteine => Glutathione. ATP + gamma-L-Glutamyl-L-cysteine + Glycine <=> ADP + Orthophosphate + Glutathione (R00497, EC 6.3.2.3). Catalysed by glutathione synthase: 140966110.

Further reactions:
  gamma-L-Glutamyl-L-cysteine => L-Cysteine + 5-Oxoproline. gamma-L-Glutamyl-L-cysteine <=> 5-Oxoproline + L-Cysteine (R02743, EC 4.3.2.9). Catalysed by gamma-glutamylcyclotransferase, plant: 140965028, 140980496, 140990682.
  5-Oxoproline => L-Glutamate. ATP + 5-Oxoproline + 2 H2O <=> ADP + Orthophosphate + L-Glutamate (R00251, EC 3.5.2.9). Catalysed by 5-oxoprolinase (ATP-hydrolysing): 140964261.
  NADPH + Glutathione disulfide => NADP+ + Glutathione. 2 Glutathione + NADP+ <=> Glutathione disulfide + NADPH + H+ (R00115, EC 1.8.1.7). Catalysed by glutathione reductase (NADPH): 140957086, 140963739.
  Glutathione => Glutathione disulfide. Hydrogen peroxide + 2 Glutathione <=> Glutathione disulfide + 2 H2O (R00274, EC 1.11.1.9). Catalysed by glutathione peroxidase: 140967652, 140970185, 140977967, 140985148.
  Glutathione => Cys-Gly + L-Glutamate. Glutathione + H2O <=> Cys-Gly + L-Glutamate (R00494, EC 3.4.19.13). Catalysed by gamma-glutamyltranspeptidase / glutathione hydrolase / leukotriene-C4 hydrolase: 140974126, 140990963.
  Cys-Gly => Glycine + L-Cysteine. Cys-Gly + H2O <=> L-Cysteine + Glycine (R00899, EC 3.4.11.1, 3.4.11.2). Catalysed by leucyl aminopeptidase: 140991457; aminopeptidase N: 140968442, 140984308.
  Glutathione <=> Glutathione disulfide. Dehydroascorbate + 2 Glutathione <=> Glutathione disulfide + Ascorbate (R01108, EC 1.8.5.1). Catalysed by glutathione dehydrogenase/transferase: 140973933.
  Glutathione + L-Amino acid => (5-L-Glutamyl)-L-amino acid + Cys-Gly. Glutathione + L-Amino acid <=> Cys-Gly + (5-L-Glutamyl)-L-amino acid (R01262, EC 2.3.2.2). Catalysed by gamma-glutamyltranspeptidase / glutathione hydrolase / leukotriene-C4 hydrolase: 140974126, 140990963.
  (5-L-Glutamyl)-L-amino acid <=> 5-Oxoproline + L-Amino acid (R03749, EC 4.3.2.9). Catalysed by gamma-glutamylcyclotransferase, plant: 140965028, 140980496, 140990682.
  RX + Glutathione => R-S-Glutathione. RX + Glutathione <=> Halide + R-S-Glutathione (R03522, EC 2.5.1.18). Catalysed by glutathione S-transferase: 140957067, 140960583, 140962418, 140967750, 140967751, 140969146, 140970191, 140973343, 140975183, 140977966, 140978969, 140986271, 140986878, 140989390; glutathione dehydrogenase/transferase: 140973933.
  R-S-Glutathione => R-S-Cysteinylglycine + L-Glutamate. R-S-Glutathione + H2O <=> R-S-Cysteinylglycine + L-Glutamate (R03916, EC 2.3.2.2). Catalysed by gamma-glutamyltranspeptidase / glutathione hydrolase / leukotriene-C4 hydrolase: 140974126, 140990963.
  R-S-Cysteinylglycine => S-Substituted L-cysteine + Glycine. R-S-Cysteinylglycine + H2O <=> S-Substituted L-cysteine + Glycine (R04951, EC 3.4.11.1, 3.4.11.2). Catalysed by leucyl aminopeptidase: 140991457; aminopeptidase N: 140968442, 140984308.
  Glutathione => Glutathione disulfide. 2 Glutathione + ROOH <=> Glutathione disulfide + H2O + ROH (R12578, EC 1.11.1.27). Catalysed by peroxiredoxin 6: 140966519.
  Tryparedoxin => Tryparedoxin disulfide. 2'-Deoxyribonucleoside diphosphate + Tryparedoxin disulfide + H2O <=> Ribonucleoside diphosphate + Tryparedoxin (R08363, EC 1.17.4.1). Catalysed by ribonucleoside-diphosphate reductase subunit M1: 140964721; ribonucleoside-diphosphate reductase subunit M2: 140962705, 140970760, 140977522, 140979301, 140981215.
  Trypanothione => Trypanothione disulfide. 2'-Deoxyribonucleoside diphosphate + Trypanothione disulfide + H2O <=> Ribonucleoside diphosphate + Trypanothione (R08364, EC 1.17.4.1). Catalysed by ribonucleoside-diphosphate reductase subunit M1: 140964721; ribonucleoside-diphosphate reductase subunit M2: 140962705, 140970760, 140977522, 140979301, 140981215.
  NADP+ => NADPH. Isocitrate + NADP+ <=> 2-Oxoglutarate + CO2 + NADPH + H+ (R00267, EC 1.1.1.42). Catalysed by isocitrate dehydrogenase: 140960368, 140962455, 140963786, 140970952, 140986705.
  NADP+ => NADPH. 6-Phospho-D-gluconate + NADP+ <=> D-Ribulose 5-phosphate + CO2 + NADPH + H+ (R01528, EC 1.1.1.44). Catalysed by 6-phosphogluconate dehydrogenase: 140962526, 140970826, 140983373, 140984790, 140990273.
  NADP+ => NADPH. beta-D-Glucose 6-phosphate + NADP+ <=> D-Glucono-1,5-lactone 6-phosphate + NADPH + H+ (R02736, EC 1.1.1.363, 1.1.1.49). Catalysed by glucose-6-phosphate 1-dehydrogenase: 140969413, 140974488, 140976071, 140983416, 140987994, 140990057.
  Ascorbate => Dehydroascorbate. Ascorbate + Hydrogen peroxide <=> Dehydroascorbate + 2 H2O (R00644, EC 1.11.1.11). Catalysed by L-ascorbate peroxidase: 140963655, 140968775, 140973093, 140979744, 140981433, 140984459, 140988265.
  Putrescine => Spermidine. S-Adenosylmethioninamine + Putrescine <=> 5'-Methylthioadenosine + Spermidine (R01920, EC 2.5.1.16). Catalysed by spermidine synthase: 140969973, 140973766, 140983146, 140990248.
  Cadaverine => Aminopropylcadaverine. S-Adenosylmethioninamine + Cadaverine <=> 5'-Methylthioadenosine + Aminopropylcadaverine (R08359, EC 2.5.1.16). Catalysed by spermidine synthase: 140969973, 140973766, 140983146, 140990248.

Name of this pathway: Glutathione metabolism - Primulina huaijiensis
KEGG pathway phua00480
Class: Metabolism > Metabolism of other amino acids

Modules complete in this genome:
  Glutathione biosynthesis, glutamate => glutathione (M00118)
